One subsystem of EMBL GEMs Anaerorhabdus furcosa ATCC 25662, a genome-scale metabolic model of Anaerorhabdus furcosa ATCC 25662: 7 reactions and 9 genes.
The model file names no subsystems; reactions are grouped by the subsystem or pathway that their identifiers have in BiGG, VMH, KEGG or MetaCyc, so a group may be only a fragment of its pathway.

reaction | equation | compartment | EC | gene rule | PMID
Alanine racemase | L-Alanine <=> D-Alanine | cytosol | 5.1.1.1 | WP_078710683.1 or WP_078712288.1 | -
L-alanine transaminase | 2-Oxoglutarate + L-Alanine <=> L-Glutamate + Pyruvate | cytosol | 2.6.1.2 | WP_078710785.1 | -
Aspartate transaminase | 2-Oxoglutarate + L-Aspartate <=> L-Glutamate + Oxaloacetate | cytosol | 2.6.1.1 | WP_078710605.1 or WP_078710666.1 or WP_078711219.1 | -
E L-alanine-alpha-keto acid aminotransferase | L-Alanine + Oxaloacetate <=> L-Aspartate + Pyruvate | cytosol | 2.6.1.12 | - | -
Asparagine synthase (glutamine-hydrolysing) | L-Aspartate + ATP + L-Glutamine + H2O => AMP + L-Asparagine + L-Glutamate + H+ + Diphosphate | cytosol | 6.3.5.4 | WP_078712786.1 | -
L-asparaginase | L-Asparagine + H2O => L-Aspartate + Ammonium | cytosol | 3.5.1.38 | WP_078711043.1 | -
Asparagine synthetase | L-Aspartate + ATP + Ammonium => AMP + L-Asparagine + H+ + Diphosphate | cytosol | 6.3.1.1 | WP_078712178.1 | -

Genes: WP_078710683.1, WP_078712288.1, WP_078710785.1, WP_078711043.1, WP_078712786.1, WP_078712178.1, WP_078710605.1, WP_078710666.1, WP_078711219.1

Subsystem: Alanine and Aspartate Metabolism